Organism: Phaseolus vulgaris. PlantSEED functional roles with their genes and reactions; genes were assigned by protein similarity to curated Arabidopsis enzymes.

Beta-fructofuranosidase, fructan exohydrolase (EC 3.2.1.80)
  genes: Phvul.001G036700.1, Phvul.001G036600.1
  H2O + 1F-beta-D-Fructosylsucrose => Sucrose + beta-D-Fructose

PlantSEED subsystem: Fructan degradation.
Class: Carbohydrates
MetaCyc pathways covered: fructan degradation